S-adenosyl-L-methionine biosynthesis in Bailinhaonella thermotolerans

Class: Amino-acid biosynthesis. Proteins placed by automatic annotation (unreviewed entries).

Sub-pathway: S-adenosyl-L-methionine from L-methionine
Step 1 of 1: methionine adenosyltransferase (EC 2.5.1.6). Genes: metK (D5H75_20115, A0A3A4B1S0)
  L-methionine + ATP + H2O = S-adenosyl-L-methionine + phosphate + diphosphate [RHEA:21080]
